Protein biosynthesis > ribosome biogenesis > large ribosomal subunit (LSU) > LSU proteome > component RPL37a
Brachypodium distachyon, MapMan bin assignment (PLAZA 5.0)

Identifier: 17.1.2.1.40
Parent bin: Protein biosynthesis > ribosome biogenesis > large ribosomal subunit (LSU) > LSU proteome

Genes assigned to this bin (2):
- LOC100831339 (60S ribosomal protein L37a-1)
- LOC100838292 (60S ribosomal protein L37a-1)
